One subsystem of EMBL GEMs Leucothrix mucor DSM 2157, a genome-scale metabolic model of Leucothrix mucor DSM 2157: 5 reactions and 2 genes.
The model file names no subsystems; reactions are grouped by the subsystem or pathway that their identifiers have in BiGG, VMH, KEGG or MetaCyc, so a group may be only a fragment of its pathway.

1. 3-hydroxyacyl-CoA dehydratase (3-hydroxyisobutyryl-CoA) (mitochondria), EC 4.2.1.17
   H2O + 2-Methylprop-2-enoyl-CoA → (S)-3-Hydroxyisobutyryl-CoA  (cytosol)

2. 2 Methylprop 2 enoyl CoA  2 Methylbut 2 enoyl CoA, EC 4.2.1.17
   H2O + Trans-2-Methylbut-2-enoyl-CoA ⇌ (S)-3-Hydroxy-2-methylbutyryl-CoA  (cytosol)

3. 3 hydroxyacyl CoA dehydrogenase  2 Methylacetoacetyl CoA, EC 1.1.1.35
   NAD+ + (S)-3-Hydroxy-2-methylbutyryl-CoA ⇌ H+ + NADH + 2-Methyl-3-acetoacetyl-CoA  (cytosol)
   Genes: WP_026744963.1

4. 2-Methylacetyl-CoA thiolase, EC 2.3.1.9
   CoA + 2-Methyl-3-acetoacetyl-CoA → Acetyl-CoA + Propanoyl-CoA  (cytosol)
   Genes: WP_022951458.1

5. 2-oxoisovalerate dehydrogenase (acylating; 3-methyl-2-oxopentanoate), EC 1.2.1.25
   (S)-3-Methyl-2-oxopentanoate + CoA + NAD+ → CO2 + NADH + 2-Methylbutanoyl-CoA  (cytosol)

Subsystem: Valine, leucine and isoleucine degradation